Protoporphyrin-IX biosynthesis in Nitrospira lenta

Class: Porphyrin-containing compound metabolism. Proteins placed by automatic annotation (unreviewed entries).

Sub-pathway: 5-aminolevulinate from L-glutamyl-tRNA(Glu)
Step 1 of 2: glutamyl-tRNA reductase (EC 1.2.1.70). Genes: hemA (NITLEN_70122, A0A330L9C0)
  (S)-4-amino-5-oxopentanoate + tRNA(Glu) + NADP(+) = L-glutamyl-tRNA(Glu) + NADPH + H(+) [RHEA:12344]
Step 2 of 2: glutamate-1-semialdehyde 2,1-aminomutase (EC 5.4.3.8). Genes: hemL (NITLEN_20325, A0A330L6T4)
  (S)-4-amino-5-oxopentanoate = 5-aminolevulinate [RHEA:14265]

Sub-pathway: coproporphyrinogen-III from 5-aminolevulinate
Step 1 of 4: porphobilinogen synthase (EC 4.2.1.24). Genes: hemB (NITLEN_70118, A0A330L9I9)
  2 5-aminolevulinate = porphobilinogen + 2 H2O + H(+) [RHEA:24064]
Step 4 of 4: uroporphyrinogen decarboxylase (EC 4.1.1.37). Genes: hemE (NITLEN_10269, A0A330L1U2)
  uroporphyrinogen III + 4 H(+) = coproporphyrinogen III + 4 CO2 [RHEA:19865]
